MapMan bin: Protein biosynthesis > ribosome biogenesis > rRNA biosynthesis > ITS2 rRNA removal > pre-rRNA cleavage factor (LAS1)
Species: Setaria viridis
Database: MapMan bin assignment (PLAZA 5.0)
Identifier: 17.1.1.9.1
Parent bin: Protein biosynthesis > ribosome biogenesis > rRNA biosynthesis > ITS2 rRNA removal

Genes assigned to this bin (1):
- LOC117858976 (uncharacterized LOC117858976)
